Organism: Coffea canephora
Source: MapMan bin assignment (PLAZA 5.0)

Genes assigned to this bin (30):
Cc04_g06040, Cc08_g10670, Cc07_g06250, Cc06_g05040, Cc00_g00120, Cc02_g19220, Cc04_g00130, Cc02_g21660, Cc02_g32040, Cc11_g02580, Cc06_g16400, Cc04_g01090, Cc02_g04630, Cc02_g05130, Cc09_g07840, Cc01_g07520, Cc04_g10890, Cc06_g00770, Cc07_g06440, Cc11_g16780, Cc02_g05940, Cc02_g01990, Cc06_g00260, Cc08_g15670, Cc06_g12470,
Cc10_g04790, Cc11_g09800, Cc07_g13350, Cc06_g09170, Cc11_g09660

MapMan bin: Protein modification > phosphorylation > TKL protein kinase superfamily > protein kinase (LRR-III)
Identifier: 18.4.1.3
Parent bin: Protein modification > phosphorylation > TKL protein kinase superfamily
